A KEGG organism pathway
Organism: Nocardiopsis eucommiae (Prokaryotes > Bacteria > Actinomycetota > Nocardiopsis)
The steps and any description are KEGG's general ones. This genome's genes are matched to them by orthology.

## Reaction sequence 1
1. Octanoyl-[acp] => [Lipoyl-carrier protein E2]-N6-octanoyl-L-lysine. Octanoyl-[acp] + Lipoyl-carrier protein E2 <=> [Lipoyl-carrier protein E2]-N6-octanoyl-L-lysine + Acyl-carrier protein (R12427, EC 2.3.1.181). Catalysed by lipoyl(octanoyl) transferase: lipB (KGD82_08760).
2. [Lipoyl-carrier protein E2]-N6-octanoyl-L-lysine => Enzyme N6-(dihydrolipoyl)lysine. [Lipoyl-carrier protein E2]-N6-octanoyl-L-lysine + [Fe-S] cluster scaffold protein carrying a [4Fe-4S]2+ cluster + 2 S-Adenosyl-L-methionine + 2 Reduced [2Fe-2S] ferredoxin + 8 H+ <=> Enzyme N6-(dihydrolipoyl)lysine + [Fe-S] cluster scaffold protein + 2 Hydrogen sulfide + 4 Fe2+ + 2 L-Methionine + 2 5'-Deoxyadenosine + 2 Oxidized [2Fe-2S] ferredoxin (R12423, EC 2.8.1.8). Catalysed by lipoyl synthase: lipA (KGD82_08755).
3. From the substrate of step 1: Octanoyl-[acp] => [Glycine cleavage system H]-N6-octanoyl-L-lysine. Octanoyl-[acp] + Glycine cleavage system H <=> [Glycine cleavage system H]-N6-octanoyl-L-lysine + Acyl-carrier protein (R12428, EC 2.3.1.181). Catalysed by lipoyl(octanoyl) transferase: lipB.
4. [Glycine cleavage system H]-N6-octanoyl-L-lysine => Dihydrolipoylprotein. [Glycine cleavage system H]-N6-octanoyl-L-lysine + [Fe-S] cluster scaffold protein carrying a [4Fe-4S]2+ cluster + 2 S-Adenosyl-L-methionine + 2 Reduced [2Fe-2S] ferredoxin + 8 H+ <=> Dihydrolipoylprotein + [Fe-S] cluster scaffold protein + 2 Hydrogen sulfide + 4 Fe2+ + 2 L-Methionine + 2 5'-Deoxyadenosine + 2 Oxidized [2Fe-2S] ferredoxin (R12424, EC 2.8.1.8). Catalysed by lipoyl synthase: lipA.

## Reaction sequence 2 (genes listed for only part of it)
1. Glycine + Lipoylprotein <=> [Protein]-S8-aminomethyldihydrolipoyllysine + CO2 (R03425, EC 1.4.4.2). Catalysed by glycine cleavage system P protein (glycine dehydrogenase): gcvP (KGD82_16910).
2. [Protein]-S8-aminomethyldihydrolipoyllysine + Tetrahydrofolate <=> Dihydrolipoylprotein + 5,10-Methylenetetrahydrofolate + Ammonia. Reaction R04125. No gene is listed for this step.
3. Dihydrolipoylprotein <=> Lipoylprotein. Dihydrolipoylprotein + NAD+ <=> Lipoylprotein + NADH + H+ (R03815, EC 1.8.1.4). Catalysed by dihydrolipoyl dehydrogenase: lpdA (KGD82_00775), lpdA (KGD82_08775).
4. From the substrate of step 2: Glycine + Tetrahydrofolate => Ammonia + 5,10-Methylenetetrahydrofolate. Glycine + Tetrahydrofolate + NAD+ <=> 5,10-Methylenetetrahydrofolate + Ammonia + CO2 + NADH + H+ (R01221, EC 1.4.1.27). Catalysed by glycine cleavage system P protein (glycine dehydrogenase): gcvP; dihydrolipoyl dehydrogenase: lpdA; glycine cleavage system H protein: gcvH (KGD82_21070).

## Further reactions
- Enzyme N6-(dihydrolipoyl)lysine <=> Enzyme N6-(lipoyl)lysine. Enzyme N6-(dihydrolipoyl)lysine + NAD+ <=> Enzyme N6-(lipoyl)lysine + NADH + H+ (R07618, EC 1.8.1.4). Catalysed by dihydrolipoyl dehydrogenase: lpdA.
- Links Enzyme N6-(dihydrolipoyl)lysine + 2-Methylpropanoyl-CoA and [Dihydrolipoyllysine-residue (2-methylpropanoyl)transferase] S-(2-methylpropanoyl)dihydrolipoyllysine. 2-Methylpropanoyl-CoA + Enzyme N6-(dihydrolipoyl)lysine <=> CoA + [Dihydrolipoyllysine-residue (2-methylpropanoyl)transferase] S-(2-methylpropanoyl)dihydrolipoyllysine (R02662, EC 2.3.1.168). Catalysed by 2-oxoisovalerate dehydrogenase E2 component (dihydrolipoyl transacylase): KGD82_27460, KGD82_01075.
- Links Enzyme N6-(dihydrolipoyl)lysine + (S)-2-Methylbutanoyl-CoA and [Dihydrolipoyllysine-residue (2-methylpropanoyl)transferase] S-(2-methylbutanoyl)dihydrolipoyllysine. (S)-2-Methylbutanoyl-CoA + Enzyme N6-(dihydrolipoyl)lysine <=> CoA + [Dihydrolipoyllysine-residue (2-methylpropanoyl)transferase] S-(2-methylbutanoyl)dihydrolipoyllysine (R03174, EC 2.3.1.168). Catalysed by 2-oxoisovalerate dehydrogenase E2 component (dihydrolipoyl transacylase): KGD82_27460, KGD82_01075.
- Links Enzyme N6-(dihydrolipoyl)lysine + 3-Methylbutanoyl-CoA and [Dihydrolipoyllysine-residue (2-methylpropanoyl)transferase] S-(3-methylbutanoyl)dihydrolipoyllysine. 3-Methylbutanoyl-CoA + Enzyme N6-(dihydrolipoyl)lysine <=> CoA + [Dihydrolipoyllysine-residue (2-methylpropanoyl)transferase] S-(3-methylbutanoyl)dihydrolipoyllysine (R04097, EC 2.3.1.168). Catalysed by 2-oxoisovalerate dehydrogenase E2 component (dihydrolipoyl transacylase): KGD82_27460, KGD82_01075.
- Links Thiamin diphosphate + 3-Methyl-2-oxobutanoic acid and 2-Methyl-1-hydroxypropyl-ThPP. 3-Methyl-2-oxobutanoic acid + Thiamin diphosphate <=> 2-Methyl-1-hydroxypropyl-ThPP + CO2 (R07599, EC 1.2.4.4). Catalysed by 2-oxoisovalerate dehydrogenase E1 component subunit alpha: pdhA (KGD82_27450), KGD82_08460; 2-oxoisovalerate dehydrogenase E1 component subunit beta: KGD82_01070, KGD82_08465.
- Links 2-Methyl-1-hydroxypropyl-ThPP + Enzyme N6-(lipoyl)lysine and Thiamin diphosphate + [Dihydrolipoyllysine-residue (2-methylpropanoyl)transferase] S-(2-methylpropanoyl)dihydrolipoyllysine. 2-Methyl-1-hydroxypropyl-ThPP + Enzyme N6-(lipoyl)lysine <=> [Dihydrolipoyllysine-residue (2-methylpropanoyl)transferase] S-(2-methylpropanoyl)dihydrolipoyllysine + Thiamin diphosphate (R07600, EC 1.2.4.4). Catalysed by 2-oxoisovalerate dehydrogenase E1 component subunit alpha: pdhA, KGD82_08460; 2-oxoisovalerate dehydrogenase E1 component subunit beta: KGD82_01070, KGD82_08465.
- Links Thiamin diphosphate + 4-Methyl-2-oxopentanoate and 3-Methyl-1-hydroxybutyl-ThPP. 4-Methyl-2-oxopentanoate + Thiamin diphosphate <=> 3-Methyl-1-hydroxybutyl-ThPP + CO2 (R07601, EC 1.2.4.4). Catalysed by 2-oxoisovalerate dehydrogenase E1 component subunit alpha: pdhA, KGD82_08460; 2-oxoisovalerate dehydrogenase E1 component subunit beta: KGD82_01070, KGD82_08465.
- Links 3-Methyl-1-hydroxybutyl-ThPP + Enzyme N6-(lipoyl)lysine and Thiamin diphosphate + [Dihydrolipoyllysine-residue (2-methylpropanoyl)transferase] S-(3-methylbutanoyl)dihydrolipoyllysine. 3-Methyl-1-hydroxybutyl-ThPP + Enzyme N6-(lipoyl)lysine <=> [Dihydrolipoyllysine-residue (2-methylpropanoyl)transferase] S-(3-methylbutanoyl)dihydrolipoyllysine + Thiamin diphosphate (R07602, EC 1.2.4.4). Catalysed by 2-oxoisovalerate dehydrogenase E1 component subunit alpha: pdhA, KGD82_08460; 2-oxoisovalerate dehydrogenase E1 component subunit beta: KGD82_01070, KGD82_08465.
- Links Thiamin diphosphate + (S)-3-Methyl-2-oxopentanoic acid and 2-Methyl-1-hydroxybutyl-ThPP. (S)-3-Methyl-2-oxopentanoic acid + Thiamin diphosphate <=> 2-Methyl-1-hydroxybutyl-ThPP + CO2 (R07603, EC 1.2.4.4). Catalysed by 2-oxoisovalerate dehydrogenase E1 component subunit alpha: pdhA, KGD82_08460; 2-oxoisovalerate dehydrogenase E1 component subunit beta: KGD82_01070, KGD82_08465.
- Links 2-Methyl-1-hydroxybutyl-ThPP + Enzyme N6-(lipoyl)lysine and Thiamin diphosphate + [Dihydrolipoyllysine-residue (2-methylpropanoyl)transferase] S-(2-methylbutanoyl)dihydrolipoyllysine. 2-Methyl-1-hydroxybutyl-ThPP + Enzyme N6-(lipoyl)lysine <=> [Dihydrolipoyllysine-residue (2-methylpropanoyl)transferase] S-(2-methylbutanoyl)dihydrolipoyllysine + Thiamin diphosphate (R07604, EC 1.2.4.4). Catalysed by 2-oxoisovalerate dehydrogenase E1 component subunit alpha: pdhA, KGD82_08460; 2-oxoisovalerate dehydrogenase E1 component subunit beta: KGD82_01070, KGD82_08465.

This pathway is Lipoic acid metabolism - Nocardiopsis eucommiae.
KEGG pathway nec00785
Class: Metabolism > Metabolism of cofactors and vitamins

## Modules complete in this genome
- Lipoic acid biosynthesis, plants and bacteria, octanoyl-ACP => dihydrolipoyl-E2/H (M00881)
